A KEGG organism pathway
Organism: Takifugu rubripes (torafugu) (Eukaryotes > Animals > Fishes > other Teleostei)
Projected from a reference pathway through KEGG orthologs, so not all of it need apply to this organism.

## Reaction sequence 1
(1) Choline => Choline phosphate. ATP + Choline <=> ADP + Choline phosphate (R01021, EC 2.7.1.32). Catalysed by choline/ethanolamine kinase: chka (101077484), chkb (101079743).
(2) Choline phosphate => CDP-choline. CTP + Choline phosphate <=> Diphosphate + CDP-choline (R01890, EC 2.7.7.15). Catalysed by choline-phosphate cytidylyltransferase: 101062999, pcyt1ba (101065897), pcyt1aa (101068648).
(3) CDP-choline => Phosphatidylcholine. CDP-choline + 1,2-Diacyl-sn-glycerol <=> CMP + Phosphatidylcholine (R01321, EC 2.7.8.2). Catalysed by diacylglycerol cholinephosphotransferase: chpt1 (101073697); choline/ethanolamine phosphotransferase: cept1b (101078788).

## Reaction sequence 2
(1) Phosphatidylethanolamine => Phosphatidyl-N-methylethanolamine. S-Adenosyl-L-methionine + Phosphatidylethanolamine <=> S-Adenosyl-L-homocysteine + Phosphatidyl-N-methylethanolamine (R02056, EC 2.1.1.17). Catalysed by phosphatidylethanolamine/phosphatidyl-N-methylethanolamine N-methyltransferase: pemt (101076246).
(2) Phosphatidyl-N-methylethanolamine => Phosphatidyl-N-dimethylethanolamine. S-Adenosyl-L-methionine + Phosphatidyl-N-methylethanolamine <=> S-Adenosyl-L-homocysteine + Phosphatidyl-N-dimethylethanolamine (R03424, EC 2.1.1.71). Catalysed by phosphatidylethanolamine/phosphatidyl-N-methylethanolamine N-methyltransferase: pemt.
(3) Phosphatidyl-N-dimethylethanolamine => Phosphatidylcholine. S-Adenosyl-L-methionine + Phosphatidyl-N-dimethylethanolamine <=> S-Adenosyl-L-homocysteine + Phosphatidylcholine (R01320, EC 2.1.1.71). Catalysed by phosphatidylethanolamine/phosphatidyl-N-methylethanolamine N-methyltransferase: pemt.

## Reaction sequence 3
(1) Ethanolamine => Ethanolamine phosphate. ATP + Ethanolamine <=> ADP + Ethanolamine phosphate (R01468, EC 2.7.1.82). Catalysed by ethanolamine kinase: 101064635, etnk2 (101066826), etnk1 (101072368); choline/ethanolamine kinase: chka, chkb.
(2) Ethanolamine phosphate => CDP-ethanolamine. CTP + Ethanolamine phosphate <=> Diphosphate + CDP-ethanolamine (R02038, EC 2.7.7.14). Catalysed by ethanolamine-phosphate cytidylyltransferase: 101064308, pcyt2 (101073082).
(3) CDP-ethanolamine => Phosphatidylethanolamine. CDP-ethanolamine + 1,2-Diacyl-sn-glycerol <=> CMP + Phosphatidylethanolamine (R02057, EC 2.7.8.1). Catalysed by ethanolaminephosphotransferase: selenoi (101080212); choline/ethanolamine phosphotransferase: cept1b.

## Reaction sequence 4 (genes listed for only part of it)
(1) Phosphatidate => CDP-diacylglycerol. CTP + Phosphatidate <=> Diphosphate + CDP-diacylglycerol (R01799, EC 2.7.7.41). Catalysed by phosphatidate cytidylyltransferase: cds2 (101072197), cds1 (101080082).
(2) CDP-diacylglycerol => Phosphatidylserine. Reaction R01800. No gene is listed for this step.
(3) Phosphatidylserine => Phosphatidylethanolamine. Phosphatidylserine <=> Phosphatidylethanolamine + CO2 (R02055, EC 4.1.1.65). Catalysed by phosphatidylserine decarboxylase: pisd (101078531).

## Further reactions
Choline => Acetylcholine. Acetyl-CoA + Choline <=> CoA + Acetylcholine (R01023, EC 2.3.1.6). Catalysed by choline O-acetyltransferase: chata (101061555), chatb (101076861).
Acetylcholine => Choline. Acetylcholine + H2O <=> Choline + Acetate (R01026, EC 3.1.1.7). Catalysed by acetylcholinesterase: ache (101066574), 101068542.
Choline phosphate => Choline. Choline phosphate + H2O <=> Choline + Orthophosphate (R06871, EC 3.1.3.75). Catalysed by phosphoethanolamine/phosphocholine phosphatase: 101070337, phospho1 (101076946).
Phosphatidylcholine => Phosphatidate. Phosphatidylcholine + H2O <=> Phosphatidate + Choline (R01310, EC 3.1.4.4). Catalysed by phospholipase D1/2: pld1a (101066096), pld2 (101066278), pld1b (101069674); phospholipase D3/4: pld3 (101075907), pld4 (101077618).
Phosphatidate => 1,2-Diacyl-sn-glycerol. Phosphatidate + H2O <=> 1,2-Diacyl-sn-glycerol + Orthophosphate (R02239, EC 3.1.3.4). Catalysed by phospholipid phosphatase: 101065874, 101066162, plpp2b (101070467), 101070779, plpp3 (101075847), ppap2d (101077623), plpp1a (101079363); phosphatidate phosphatase LPIN: 101063325, lpin1a (101064440), lpin1b (101072572), lpin2 (101076308), 101078839; diacylglycerol diphosphate phosphatase / phosphatidate phosphatase: plpp5 (101065096), plpp4 (101074109).
1,2-Diacyl-sn-glycerol => Phosphatidate. ATP + 1,2-Diacyl-sn-glycerol <=> ADP + Phosphatidate (R02240, EC 2.7.1.107). Catalysed by diacylglycerol kinase (ATP): 101068375, dgkab (101068939), dgkaa (101070734), 101070851, dgki (101070925), dgkq (101071318), dgkzb (101072473), si:dkey-172j4.3 (101073787), dgkg (101074769), dgke (101075856).
Phosphatidylcholine => 1-Acyl-sn-glycero-3-phosphocholine. Phosphatidylcholine + H2O <=> 1-Acyl-sn-glycero-3-phosphocholine + Fatty acid (R01315, EC 3.1.1.4). Catalysed by secretory phospholipase A2: pla2g3 (101064910), pla2g10 (101064976), pla2g12b (101075511), pla2g12a (101075616), 101076669, pla2g1b (101077442), 101078276, proca1 (115251584); phospholipase B1, membrane-associated: plb1 (105418815), 115252901, 115252952; cytosolic phospholipase A2: 101065347, pla2g4a (101065943), 101069259, 101070784, 101073653, 115249799; calcium-independent phospholipase A2: pla2g6 (101073182); HRAS-like suppressor 3: 101061427, 101061653.
1-Acyl-sn-glycero-3-phosphocholine => Phosphatidylcholine. Acyl-CoA + 1-Acyl-sn-glycero-3-phosphocholine <=> CoA + Phosphatidylcholine (R01318, EC 2.3.1.23). Catalysed by lysophosphatidylcholine acyltransferase / lyso-PAF acetyltransferase: lpcat2 (101067621), lpcat1 (101073378), 101078533; lysophospholipid acyltransferase: lpcat4 (101069240); lysophospholipid acyltransferase 5: 101074488, 115246527.
Phosphatidylcholine => 2-Acyl-sn-glycero-3-phosphocholine. Phosphatidylcholine + H2O <=> 2-Acyl-sn-glycero-3-phosphocholine + Fatty acid (R01316, EC 3.1.1.32). Catalysed by HRAS-like suppressor 3: 101061427, 101061653.
Phosphatidylcholine => 1-Acyl-sn-glycero-3-phosphocholine. Phosphatidylcholine + Sterol <=> 1-Acyl-sn-glycero-3-phosphocholine + Steryl ester (R02114, EC 2.3.1.43). Catalysed by lecithin-cholesterol acyltransferase: lcat (101068878).
1-Acyl-sn-glycero-3-phosphocholine => sn-Glycero-3-phosphocholine. 1-Acyl-sn-glycero-3-phosphocholine + H2O <=> sn-Glycero-3-phosphocholine + Fatty acid (R02746, EC 3.1.1.5). Catalysed by lysophospholipase I: lypla1 (101079518); lysophospholipase III: pla2g15 (101069103); phospholipase B1, membrane-associated: plb1, 115252901, 115252952; lysophospholipid hydrolase: pnpla7b (101066392), pnpla6 (101076141).
sn-Glycero-3-phosphocholine => sn-Glycerol 3-phosphate + Choline. sn-Glycero-3-phosphocholine + H2O <=> Choline + sn-Glycerol 3-phosphate (R01030, EC 3.1.4.2). Catalysed by glycerophosphocholine phosphodiesterase GPCPD1: gpcpd1 (101064928); glycerophosphocholine phosphodiesterase: gdpd5a (101079629).
sn-Glycerol 3-phosphate <=> Glycerone phosphate. sn-Glycerol 3-phosphate + NAD+ <=> Glycerone phosphate + NADH + H+ (R00842, EC 1.1.1.8). Catalysed by glycerol-3-phosphate dehydrogenase (NAD+): 101066425, 101071719, gpd1 (101079539).
Glycerone phosphate => Acylglycerone phosphate. Acyl-CoA + Glycerone phosphate <=> CoA + Acylglycerone phosphate (R01013, EC 2.3.1.42). Catalysed by glyceronephosphate O-acyltransferase: gnpat (101062802), gnpat2 (101072796), 115253086.
1-Acyl-sn-glycerol 3-phosphate => Phosphatidate. Phosphatidate + CoA <=> 1-Acyl-sn-glycerol 3-phosphate + Acyl-CoA (R02241, EC 2.3.1.51). Catalysed by lysophosphatidate acyltransferase: agpat2 (101079283); lysocardiolipin and lysophospholipid acyltransferase: lclat1 (101078144); lysophospholipid acyltransferase 1/2: mboat2a (101064614), mboat1 (101079439); lysophosphatidic acid acyltransferase / lysophosphatidylinositol acyltransferase: agpat3 (101067599), 101074400, 115249554; lysophosphatidiate acyltransferase: agpat5 (101070275).
sn-Glycerol 3-phosphate <=> Glycerone phosphate. sn-Glycerol 3-phosphate + FAD <=> Glycerone phosphate + FADH2 (R00848, EC 1.1.5.3). Catalysed by glycerol-3-phosphate dehydrogenase: 101062218, 115246494.
sn-Glycerol 3-phosphate => 1-Acyl-sn-glycerol 3-phosphate. sn-Glycerol 3-phosphate + Acyl-CoA <=> 1-Acyl-sn-glycerol 3-phosphate + CoA (R00851, EC 2.3.1.15). Catalysed by glycerol-3-phosphate O-acyltransferase 1/2: gpam (101063042), gpat2 (101079624); glycerol-3-phosphate O-acyltransferase 3/4: gpat4 (101063608), agpat9l (101064137), gpat3 (101077329).
Phosphatidylcholine => Phosphatidylserine. Phosphatidylcholine + L-Serine <=> Phosphatidylserine + Choline (R07377). Catalysed by phosphatidylserine synthase 1: ptdss1a (101078762), ptdss1b (101078847).
Phosphatidylserine => 2-Acyl-sn-glycero-3-phosphoserine. Phosphatidylserine + H2O <=> 2-Acyl-sn-glycero-3-phosphoserine + Fatty acid (R04034, EC 3.1.1.111, 3.1.1.32). Catalysed by phosphatidylserine sn-1 acylhydrolase: pla1a (101069655); HRAS-like suppressor 3: 101061427, 101061653.
2-Acyl-sn-glycero-3-phosphocholine => sn-Glycero-3-phosphocholine. 2-Acyl-sn-glycero-3-phosphocholine + H2O <=> sn-Glycero-3-phosphocholine + Fatty acid (R02747, EC 3.1.1.5). Catalysed by lysophospholipase II: lypla2 (101067171); phospholipase B1, membrane-associated: plb1, 115252901, 115252952; lysophospholipid hydrolase: pnpla7b, pnpla6.
Phosphatidylethanolamine => Phosphatidate. Phosphatidylethanolamine + H2O <=> Ethanolamine + Phosphatidate (R02051, EC 3.1.4.4). Catalysed by phospholipase D1/2: pld1a, pld2, pld1b; phospholipase D3/4: pld3, pld4.
Phosphatidylethanolamine => Ethanolamine phosphate + 1,2-Diacyl-sn-glycerol. Phosphatidylethanolamine + H2O <=> 1,2-Diacyl-sn-glycerol + Ethanolamine phosphate (R02052, EC 3.1.4.62). Catalysed by sphingomyelin synthase / ceramide phosphoethanolamine synthase / phosphatidylethanolamine phospholipase C: sgms1a (101061029), 101062959, sgms2a (101064260); ceramide phosphoethanolamine synthase / phosphatidylethanolamine phospholipase C: samd8b (101065042), 101069819.
Ethanolamine phosphate => Acetaldehyde. Ethanolamine phosphate + H2O <=> Acetaldehyde + Ammonia + Orthophosphate (R00748, EC 4.2.3.2). Catalysed by ethanolamine-phosphate phospho-lyase: etnppl (101064182).
Ethanolamine phosphate => N-Methylethanolamine phosphate. S-Adenosyl-L-methionine + Ethanolamine phosphate <=> S-Adenosyl-L-homocysteine + N-Methylethanolamine phosphate (R02037, EC 2.1.1.103). Catalysed by phosphoethanolamine N-methyltransferase: 101075688.
N-Methylethanolamine phosphate => Phosphodimethylethanolamine. S-Adenosyl-L-methionine + N-Methylethanolamine phosphate <=> S-Adenosyl-L-homocysteine + Phosphodimethylethanolamine (R06868, EC 2.1.1.103). Catalysed by phosphoethanolamine N-methyltransferase: 101075688.
Phosphodimethylethanolamine => Choline phosphate. S-Adenosyl-L-methionine + Phosphodimethylethanolamine <=> S-Adenosyl-L-homocysteine + Choline phosphate (R06869, EC 2.1.1.103). Catalysed by phosphoethanolamine N-methyltransferase: 101075688.
Ethanolamine phosphate => Ethanolamine. Ethanolamine phosphate + H2O <=> Ethanolamine + Orthophosphate (R06870, EC 3.1.3.75). Catalysed by phosphoethanolamine/phosphocholine phosphatase: 101070337, phospho1.
Phosphatidylethanolamine => 1-Acyl-sn-glycero-3-phosphoethanolamine. Phosphatidylethanolamine + H2O <=> 1-Acyl-sn-glycero-3-phosphoethanolamine + Fatty acid (R02053, EC 3.1.1.4). Catalysed by secretory phospholipase A2: pla2g3, pla2g10, pla2g12b, pla2g12a, 101076669, pla2g1b, 101078276, proca1; phospholipase B1, membrane-associated: plb1, 115252901, 115252952; cytosolic phospholipase A2: 101065347, pla2g4a, 101069259, 101070784, 101073653, 115249799; calcium-independent phospholipase A2: pla2g6; HRAS-like suppressor 3: 101061427, 101061653.
1-Acyl-sn-glycero-3-phosphoethanolamine => sn-Glycero-3-phosphoethanolamine. 1-Acyl-sn-glycero-3-phosphoethanolamine + H2O <=> Fatty acid + sn-Glycero-3-phosphoethanolamine (R03416, EC 3.1.1.5). Catalysed by lysophospholipase I: lypla1; phospholipase B1, membrane-associated: plb1, 115252901, 115252952; lysophospholipid hydrolase: pnpla7b, pnpla6.
sn-Glycero-3-phosphoethanolamine => Ethanolamine + sn-Glycerol 3-phosphate. sn-Glycero-3-phosphoethanolamine + H2O <=> Ethanolamine + sn-Glycerol 3-phosphate (R01470, EC 3.1.4.2). Catalysed by glycerophosphocholine phosphodiesterase GPCPD1: gpcpd1; glycerophosphocholine phosphodiesterase: gdpd5a.
1-Acyl-sn-glycero-3-phosphoethanolamine => Phosphatidylethanolamine. Phosphatidylethanolamine + CoA <=> 1-Acyl-sn-glycero-3-phosphoethanolamine + Acyl-CoA (R04480, EC 2.3.1.23). Catalysed by lysophospholipid acyltransferase: lpcat4; lysophospholipid acyltransferase 5: 101074488, 115246527; lysophospholipid acyltransferase 1/2: mboat2a, mboat1.
Phosphatidylethanolamine => 2-Acyl-sn-glycero-3-phosphoethanolamine. Phosphatidylethanolamine + H2O <=> 2-Acyl-sn-glycero-3-phosphoethanolamine + Fatty acid (R02054, EC 3.1.1.32). Catalysed by HRAS-like suppressor 3: 101061427, 101061653.
2-Acyl-sn-glycero-3-phosphoethanolamine => sn-Glycero-3-phosphoethanolamine. 2-Acyl-sn-glycero-3-phosphoethanolamine + H2O <=> Fatty acid + sn-Glycero-3-phosphoethanolamine (R03417, EC 3.1.1.5). Catalysed by lysophospholipase II: lypla2; phospholipase B1, membrane-associated: plb1, 115252901, 115252952; lysophospholipid hydrolase: pnpla7b, pnpla6.
Phosphatidylethanolamine => Phosphatidylserine. Phosphatidylethanolamine + L-Serine <=> Phosphatidylserine + Ethanolamine (R07376, EC 2.7.8.29). Catalysed by phosphatidylserine synthase 2: ptdss2 (101080052).
CDP-diacylglycerol + Phosphatidylglycerol => Cardiolipin. Phosphatidylglycerol + CDP-diacylglycerol <=> Cardiolipin + CMP (R02030, EC 2.7.8.41). Catalysed by cardiolipin synthase (CMP-forming): crls1 (101069817).
Monolysocardiolipin => Cardiolipin. Acyl-CoA + Monolysocardiolipin <=> CoA + Cardiolipin (R09037, EC 2.3.1.-). Catalysed by monolysocardiolipin acyltransferase: 101065341; lysocardiolipin and lysophospholipid acyltransferase: lclat1.
CDP-diacylglycerol => 1-Phosphatidyl-D-myo-inositol. CDP-diacylglycerol + myo-Inositol <=> CMP + 1-Phosphatidyl-D-myo-inositol (R01802, EC 2.7.8.11). Catalysed by CDP-diacylglycerol--inositol 3-phosphatidyltransferase: cdipt (101063128).
1-Acylglycerophosphoinositol => 1-Phosphatidyl-D-myo-inositol. Acyl-CoA + 1-Acylglycerophosphoinositol <=> CoA + 1-Phosphatidyl-D-myo-inositol (R09034, EC 2.3.1.-). Catalysed by lysocardiolipin and lysophospholipid acyltransferase: lclat1; lysophospholipid acyltransferase 7: mboat7 (101061154); lysophosphatidic acid acyltransferase / lysophosphatidylinositol acyltransferase: agpat3, 101074400, 115249554.
1-Acyl-sn-glycero-3-phosphoserine => Phosphatidylserine. Acyl-CoA + 1-Acyl-sn-glycero-3-phosphoserine <=> CoA + Phosphatidylserine (R09035, EC 2.3.1.-). Catalysed by lysophospholipid acyltransferase: lpcat4; lysophospholipid acyltransferase 5: 101074488, 115246527; lysophospholipid acyltransferase 1/2: mboat2a, mboat1.
1-Acyl-sn-glycero-3-phosphoglycerol => Phosphatidylglycerol. Acyl-CoA + 1-Acyl-sn-glycero-3-phosphoglycerol <=> CoA + Phosphatidylglycerol (R09036, EC 2.3.1.-). Catalysed by lysophosphatidylcholine acyltransferase / lyso-PAF acetyltransferase: lpcat2, lpcat1, 101078533; lysophospholipid acyltransferase: lpcat4; lysocardiolipin and lysophospholipid acyltransferase: lclat1; lysophosphatidylglycerol acyltransferase 1: lpgat1 (101075474).

The pathway described above: Glycerophospholipid metabolism - Takifugu rubripes (torafugu)
KEGG pathway tru00564
Class: Metabolism > Lipid metabolism

## Modules complete in this genome
Phosphatidylcholine (PC) biosynthesis, choline => PC (M00090)
Phosphatidylcholine (PC) biosynthesis, PE => PC (M00091)
Phosphatidylethanolamine (PE) biosynthesis, ethanolamine => PE (M00092)
